TESK1: predicted functional interactions
Reactome functional interaction network. Organism: Homo sapiens.

TESK1 has a predicted functional interaction (classifier score) with TESK2 (0.98).